7-cyano-7-deazaguanine biosynthesis in Parvularcula bermudensis HTCC2503

Class: Purine metabolism. Proteins placed by automatic annotation (unreviewed entries).

Member: 6-carboxytetrahydropterin synthase (EC 4.1.2.50). Genes: PB2503_12119 (E0TEJ4)
  7,8-dihydroneopterin 3'-triphosphate + H2O = 6-carboxy-5,6,7,8-tetrahydropterin + triphosphate + acetaldehyde + 2 H(+) [RHEA:27966]
Member: 7-carboxy-7-deazaguanine synthase (EC 4.3.99.3). Genes: queE (PB2503_02257, E0TC96)
  6-carboxy-5,6,7,8-tetrahydropterin + H(+) = 7-carboxy-7-carbaguanine + NH4(+) [RHEA:27974]
Member: 7-cyano-7-deazaguanine synthase (EC 6.3.4.20). Genes: queC (PB2503_02262, E0TC97)
  7-carboxy-7-carbaguanine + NH4(+) + 2 ATP = 7-cyano-7-carbaguanine + 2 AMP + 2 diphosphate + 2 H(+) [RHEA:27982]
